A KEGG organism pathway
Organism: Paracoccus fistulariae (Prokaryotes > Bacteria > Alphaproteobacteria > Paracoccus)
The steps and any description are KEGG's general ones. This genome's genes are matched to them by orthology.
Only part of this genome's gene assignments is listed here.

Reaction sequence 1 (genes listed for only part of it):
(1) 5-Phospho-alpha-D-ribose 1-diphosphate <=> 1-(5-Phospho-D-ribosyl)-ATP. Reaction R01071.
(2) 1-(5-Phospho-D-ribosyl)-ATP => Phosphoribosyl-AMP. Reaction R04035.
(3) Phosphoribosyl-AMP => 5-(5-Phospho-D-ribosylaminoformimino)-1-(5-phosphoribosyl)-imidazole-4-carboxamide. Phosphoribosyl-AMP + H2O <=> 5-(5-Phospho-D-ribosylaminoformimino)-1-(5-phosphoribosyl)-imidazole-4-carboxamide (R04037, EC 3.5.4.19). Catalysed by phosphoribosyl-AMP cyclohydrolase: hisI (JHX87_03315).
(4) 5-(5-Phospho-D-ribosylaminoformimino)-1-(5-phosphoribosyl)-imidazole-4-carboxamide <=> N-(5'-Phospho-D-1'-ribulosylformimino)-5-amino-1-(5''-phospho-D-ribosyl)-4-imidazolecarboxamide (R04640, EC 5.3.1.16). Catalysed by phosphoribosylformimino-5-aminoimidazole carboxamide ribotide isomerase: hisA (JHX87_01180).
(5) N-(5'-Phospho-D-1'-ribulosylformimino)-5-amino-1-(5''-phospho-D-ribosyl)-4-imidazolecarboxamide => D-erythro-1-(Imidazol-4-yl)glycerol 3-phosphate. N-(5'-Phospho-D-1'-ribulosylformimino)-5-amino-1-(5''-phospho-D-ribosyl)-4-imidazolecarboxamide + L-Glutamine <=> D-erythro-1-(Imidazol-4-yl)glycerol 3-phosphate + 1-(5'-Phosphoribosyl)-5-amino-4-imidazolecarboxamide + L-Glutamate (R04558, EC 4.3.2.10). Catalysed by imidazole glycerol-phosphate synthase subunit HisF: hisF (JHX87_03710); imidazole glycerol-phosphate synthase subunit HisH: hisH (JHX87_04425).
(6) D-erythro-1-(Imidazol-4-yl)glycerol 3-phosphate => 3-(Imidazol-4-yl)-2-oxopropyl phosphate. D-erythro-1-(Imidazol-4-yl)glycerol 3-phosphate <=> 3-(Imidazol-4-yl)-2-oxopropyl phosphate + H2O (R03457, EC 4.2.1.19). Catalysed by imidazoleglycerol-phosphate dehydratase: hisB (JHX87_04420).
(7) 3-(Imidazol-4-yl)-2-oxopropyl phosphate <=> L-Histidinol phosphate. Reaction R03243.
(8) L-Histidinol phosphate => L-Histidinol. Reaction R03013.
(9) L-Histidinol => L-Histidinal. L-Histidinol + NAD+ <=> L-Histidinal + NADH + H+ (R03012, EC 1.1.1.23). Catalysed by histidinol dehydrogenase: hisD (JHX87_17080).
(10) L-Histidinal => L-Histidine. L-Histidinal + H2O + NAD+ <=> L-Histidine + NADH + H+ (R01163, EC 1.1.1.23). Catalysed by histidinol dehydrogenase: hisD.

Further reactions:
* L-Glutamate + L-Cysteine => gamma-L-Glutamyl-L-cysteine. ATP + L-Glutamate + L-Cysteine <=> ADP + Orthophosphate + gamma-L-Glutamyl-L-cysteine (R00894, EC 6.3.2.2). Catalysed by glutamate---cysteine ligase: JHX87_10680.
* Imidazole-4-acetaldehyde => Imidazole-4-acetate. Imidazole-4-acetaldehyde + NAD+ + H2O <=> Imidazole-4-acetate + NADH + H+ (R04065, EC 1.2.1.3). Catalysed by aldehyde dehydrogenase (NAD+): JHX87_02985, JHX87_13230, JHX87_15040.
* N-Methylhistamine => Methylimidazole acetaldehyde. N-Methylhistamine + H2O + Oxygen <=> Methylimidazole acetaldehyde + Ammonia + Hydrogen peroxide (R04674, EC 1.4.3.4). Catalysed by monoamine oxidase: JHX87_14490.

The pathway described above: Histidine metabolism - Paracoccus fistulariae
KEGG pathway pfis00340
Class: Metabolism > Amino acid metabolism
